Organism: Brassica oleracea
Source: MapMan bin assignment (PLAZA 5.0)

Genes assigned to this bin (2):
- BolC7t40898H
- BolC7t43408H

MapMan bin: Chromatin organisation > post-translational histone modification > histone acetylation > NuA4 histone acetyltransferase complex > module shared with NuA4/SWR1 complexes > component YAF9
Identifier: 12.3.1.1.5.2
Parent bin: Chromatin organisation > post-translational histone modification > histone acetylation > NuA4 histone acetyltransferase complex > module shared with NuA4/SWR1 complexes
